Organism: Erigeron canadensis
Source: MapMan bin assignment (PLAZA 5.0)

Genes assigned to this bin (3):
- ECA233G2797
- ECA233G4563
- ECA248G0807

MapMan bin: Protein modification > phosphorylation > CMGC protein kinase superfamily > CDK protein kinase families > protein kinase (CDKB)
Identifier: 18.4.3.1.2
Parent bin: Protein modification > phosphorylation > CMGC protein kinase superfamily > CDK protein kinase families
